Organism: Glycine max

Inferred computationally, by protein orthology, from the curated rice pathway; names of forms and residue numbers follow that pathway's proteins.

Steps:

1. 2-hydroxyformononetin+NADPH->(-)-vestitone+NADP+
2-hydroxyformononetin + NADPH + H+ -> (-)-vestitone + NADP+
Compartment: cytosol
Enzyme or catalyst: Homologues of isoflavone reductase homolog IRL (LOC_OS01G01650.1), 2'-hydroxyisoflavone reductase activity (EC 1.3.1.45)
Where:
  Homologues of isoflavone reductase homolog IRL (LOC_OS01G01650.1) = any of IFR, IFR1, LOC100778149, LOC100796299, GLYMA_06G012100, LOC547659, LOC100795239, IFR2, LOC100813308, GLYMA_11G070400, LOC100794711, LOC100780246, LOC100781863

Participating genes (13): GLYMA_06G012100, GLYMA_11G070400, IFR, IFR1, IFR2, LOC100778149, LOC100780246, LOC100781863, LOC100794711, LOC100795239, LOC100796299, LOC100813308, LOC547659

Pathway: Medicarpin biosynthesis
Plant Reactome R-GMA-1119453; GO: flavonoid phytoalexin biosynthetic process (GO:0009716)

Parent pathway: Secondary metabolism